Organism: Phycicoccus endophyticus JCM 31784, genome GCF_014395645.1 (Actinomycetota); 15 of 26 orthologous groups of one pathway present.

- AlaS, Alanyl-tRNA synthetase (COG0013; EC 6.1.1.7): H9L10_RS05115 (WP_166098032.1, 898 aa)
- CysS, Cysteinyl-tRNA synthetase (COG0215; EC 6.1.1.16): H9L10_RS05830 (WP_166098344.1, 417 aa)
- GatA, Asp-tRNAAsn/Glu-tRNAGln amidotransferase A subunit or related amidase (COG0154; EC 6.3.5.7): H9L10_RS08425 (WP_166100702.1, 505 aa)
- GatB, Asp-tRNAAsn/Glu-tRNAGln amidotransferase B subunit (COG0064): H9L10_RS08420 (WP_166100700.1, 509 aa)
- GatC, Asp-tRNAAsn/Glu-tRNAGln amidotransferase C subunit (COG0721): H9L10_RS08430 (WP_166100705.1, 98 aa)
- GRS1, Glycyl-tRNA synthetase (COG0423; EC 6.1.1.14): H9L10_RS04480 (WP_166097758.1, 468 aa)
- HisS, Histidyl-tRNA synthetase (COG0124; EC 6.1.1.21): H9L10_RS06240 (WP_166098515.1, 448 aa)
- LeuS, Leucyl-tRNA synthetase (COG0495; EC 6.1.1.4): H9L10_RS07565 (WP_166104477.1, 971 aa)
- LysU, Lysyl-tRNA synthetase (class II) (COG1190; EC 6.1.1.6): H9L10_RS13270 (WP_166101486.1, 483 aa)
- MetG, Methionyl-tRNA synthetase (COG0143; EC 6.1.1.10): H9L10_RS01245 (WP_166105004.1, 599 aa)
- PheS, Phenylalanyl-tRNA synthetase alpha subunit (COG0016; EC 6.1.1.20): H9L10_RS04885 (WP_166097942.1, 364 aa)
- PheT, Phenylalanyl-tRNA synthetase beta subunit (COG0072; EC 6.1.1.20): H9L10_RS04890 (WP_166097944.1, 849 aa)
- ProS, Prolyl-tRNA synthetase (COG0442; EC 6.1.1.15): H9L10_RS07845 (WP_166100369.1, 589 aa)
- TrpS, Tryptophanyl-tRNA synthetase (COG0180; EC 6.1.1.2): H9L10_RS02250 (WP_166103721.1, 341 aa)
- ValS, Valyl-tRNA synthetase (COG0525; EC 6.1.1.9): H9L10_RS03790 (WP_166102415.1, 879 aa)
Not found in this genome: AsnS (COG0017), ArgS (COG0018), AspS (COG0173), GlyS (COG0751), GlyQ (COG0752), IleS (COG0060), LysS (COG1384), SerS (COG0172), SepRS (COG2024), TyrS (COG0162), ThrS (COG0441)

Pathway or system: Aminoacyl-tRNA synthetases.
